Lipopolysaccharide biosynthesis in Christiangramia gaetbulicola

Class: Bacterial outer membrane biogenesis. Proteins placed by automatic annotation (unreviewed entries).

Member: 3-deoxy-8-phosphooctulonate synthase (EC 2.5.1.55). Genes: C8P64_2616 (A0A2T6AEF3)
  D-arabinose 5-phosphate + phosphoenolpyruvate + H2O = 3-deoxy-alpha-D-manno-2-octulosonate-8-phosphate + phosphate [RHEA:14053]
